Organism: Roseinatronobacter ekhonensis. Proteins placed by automatic annotation (unreviewed entries).

Member: UDP-N-acetylglucosamine diphosphorylase (EC 2.7.7.23); glucosamine-1-phosphate N-acetyltransferase (EC 2.3.1.157). Genes: glmU (ROE7235_00410, A0A3B0MP48)
  N-acetyl-alpha-D-glucosamine 1-phosphate + UTP + H(+) = UDP-N-acetyl-alpha-D-glucosamine + diphosphate [RHEA:13509]
  alpha-D-glucosamine 1-phosphate + acetyl-CoA = N-acetyl-alpha-D-glucosamine 1-phosphate + CoA + H(+) [RHEA:13725]
Member: UDP-3-O-(3-hydroxymyristoyl)glucosamine N-acyltransferase (EC 2.3.1.191). Genes: lpxD (ROE7235_01691, A0A3B0M977)
  a UDP-3-O-[(3R)-3-hydroxyacyl]-alpha-D-glucosamine + a (3R)-hydroxyacyl-[ACP] = a UDP-2-N,3-O-bis[(3R)-3-hydroxyacyl]-alpha-D-glucosamine + holo-[ACP] + H(+) [RHEA:53836]

Pathway: LPS lipid A biosynthesis (bacterial outer membrane biogenesis) in Roseinatronobacter ekhonensis.
